IMP biosynthesis via de novo pathway in Vibrio vulnificus

Class: Purine metabolism. Proteins placed by automatic annotation (unreviewed entries).

Sub-pathway: 5-amino-1-(5-phospho-D-ribosyl)imidazole from N(2)-formyl-N(1)-(5-phospho-D-ribosyl)glycinamide
Step 2 of 2: phosphoribosylformylglycinamidine cyclo-ligase (EC 6.3.3.1). Genes: F1ASK4, F1ASK5
  2-formamido-N(1)-(5-O-phospho-beta-D-ribosyl)acetamidine + ATP = 5-amino-1-(5-phospho-beta-D-ribosyl)imidazole + ADP + phosphate + H(+) [RHEA:23032]
